A KEGG organism pathway
Organism: 'Nostoc azollae' 0708 (Prokaryotes > Bacteria > Cyanobacteriota > Trichormus)
The steps and any description are KEGG's general ones. This genome's genes are matched to them by orthology.
Only part of this genome's gene assignments is listed here.

Reactions:
- L-Glutamate => L-Glutamyl 5-phosphate. ATP + L-Glutamate <=> ADP + L-Glutamyl 5-phosphate (R00239, EC 2.7.2.11). Catalysed by glutamate 5-kinase: Aazo_4151.
- L-Glutamyl 5-phosphate => L-Glutamate 5-semialdehyde. L-Glutamate 5-semialdehyde + Orthophosphate + NADP+ <=> L-Glutamyl 5-phosphate + NADPH + H+ (R03313, EC 1.2.1.41). Catalysed by glutamate-5-semialdehyde dehydrogenase: Aazo_1397, Aazo_4299.

Name of this pathway: Carbapenem biosynthesis - 'Nostoc azollae' 0708
KEGG pathway naz00332
Class: Metabolism > Biosynthesis of other secondary metabolites

Carbapenems are broad-spectrum beta-lactam antibiotics, which are often considered as the antibiotics of last resort. A naturally occurring carbapenem, thienamycin, was first discovered in Streptomyces cattleya. This diagram shows how a simple carbapenem, carbapenem-3-carboxylate, is synthesized from malonyl-CoA and pyrroline-5-carboxylate. For structurally complex carbapenems, such as thienamycin, olivanic acid, epi-thienamycin and carbapenems of the OA-6129 group, uncertainty remains about the mechanism and timing for the inversion of the C-5 carbapenam bridgehead, the desaturation of the C-2/C-3 bond and the attachment of the C-2 and C-6 side chains.
